Pathway: Pantothenate and CoA biosynthesis - Fictibacillus enclensis
KEGG pathway fec00770
Organism: Fictibacillus enclensis (Prokaryotes > Bacteria > Bacilli > Fictibacillus)
Derived from the reference map by orthology, which does not show that the pathway is active here.
Only part of this genome's gene assignments is listed here.
Class: Metabolism > Metabolism of cofactors and vitamins

Coenzyme A biosynthesis, pantothenate => CoA (module M00120, complete in this genome)
1. Pantothenate => D-4'-Phosphopantothenate. ATP + Pantothenate <=> ADP + D-4'-Phosphopantothenate (R03018, EC 2.7.1.33). Catalysed by type I pantothenate kinase: coaA (QNH15_08760).
2. D-4'-Phosphopantothenate => (R)-4'-Phosphopantothenoyl-L-cysteine. CTP + D-4'-Phosphopantothenate + L-Cysteine <=> CMP + Diphosphate + (R)-4'-Phosphopantothenoyl-L-cysteine (R04231, EC 6.3.2.5). Catalysed by phosphopantothenoylcysteine decarboxylase / phosphopantothenate---cysteine ligase: coaBC (QNH15_10845).
3. (R)-4'-Phosphopantothenoyl-L-cysteine => Pantetheine 4'-phosphate. (R)-4'-Phosphopantothenoyl-L-cysteine <=> Pantetheine 4'-phosphate + CO2 (R03269, EC 4.1.1.36). Catalysed by phosphopantothenoylcysteine decarboxylase / phosphopantothenate---cysteine ligase: coaBC.
4. Pantetheine 4'-phosphate <=> Dephospho-CoA. ATP + Pantetheine 4'-phosphate <=> Diphosphate + Dephospho-CoA (R03035, EC 2.7.7.3). Catalysed by pantetheine-phosphate adenylyltransferase: coaD (QNH15_10535).
5. Dephospho-CoA => CoA. ATP + Dephospho-CoA <=> ADP + CoA (R00130, EC 2.7.1.24). Catalysed by dephospho-CoA kinase: coaE (QNH15_17410).

Pantothenate biosynthesis, valine/L-aspartate => pantothenate (module M00119, complete in this genome)
1. L-Valine <=> 3-Methyl-2-oxobutanoic acid. L-Valine + 2-Oxoglutarate <=> 3-Methyl-2-oxobutanoic acid + L-Glutamate (R01214, EC 2.6.1.42). Catalysed by branched-chain amino acid aminotransferase: ilvE (QNH15_17115).
2. 3-Methyl-2-oxobutanoic acid => 2-Dehydropantoate. 5,10-Methylenetetrahydrofolate + 3-Methyl-2-oxobutanoic acid + H2O <=> Tetrahydrofolate + 2-Dehydropantoate (R01226, EC 2.1.2.11). Catalysed by 3-methyl-2-oxobutanoate hydroxymethyltransferase: panB (QNH15_14220).
3. 2-Dehydropantoate <=> (R)-Pantoate. Reaction R02472.
4. New starting compound: L-Aspartate => beta-Alanine. L-Aspartate <=> beta-Alanine + CO2 (R00489, EC 4.1.1.11). Catalysed by aspartate 1-decarboxylase: panD (QNH15_14210).
5. (R)-Pantoate + beta-Alanine => Pantothenate. ATP + (R)-Pantoate + beta-Alanine <=> AMP + Diphosphate + Pantothenate (R02473, EC 6.3.2.1). Catalysed by pantoate--beta-alanine ligase: panC (QNH15_14215).

Further reactions
3-Aminopropanal => beta-Alanine. 3-Aminopropanal + NAD+ + H2O <=> beta-Alanine + NADH + H+ (R00904, EC 1.2.1.3). Catalysed by aldehyde dehydrogenase (NAD+): QNH15_03740, QNH15_04900, QNH15_22700.
CoA + Apo-[acyl-carrier protein] => Acyl-carrier protein + Adenosine 3',5'-bisphosphate. CoA + Apo-[acyl-carrier protein] <=> Adenosine 3',5'-bisphosphate + Acyl-carrier protein (R01625, EC 2.7.8.7). Catalysed by holo-[acyl-carrier protein] synthase: acpS (QNH15_01230).
Pyruvate => (S)-2-Acetolactate. (S)-2-Acetolactate + CO2 <=> 2 Pyruvate (R00226, EC 2.2.1.6). Catalysed by acetolactate synthase I/III small subunit: ilvN (QNH15_17100).
(S)-2-Acetolactate => (R)-2,3-Dihydroxy-3-methylbutanoate. (R)-2,3-Dihydroxy-3-methylbutanoate + NADP+ <=> (S)-2-Acetolactate + NADPH + H+ (R04439, EC 1.1.1.86). Catalysed by ketol-acid reductoisomerase: ilvC (QNH15_17095).
(R)-2,3-Dihydroxy-3-methylbutanoate => 3-Methyl-2-oxobutanoic acid. (R)-2,3-Dihydroxy-3-methylbutanoate <=> 3-Methyl-2-oxobutanoic acid + H2O (R04441, EC 4.2.1.9). Catalysed by dihydroxy-acid dehydratase: ilvD (QNH15_17110).
5,6-Dihydrouracil <=> Uracil. 5,6-Dihydrouracil + NAD+ <=> Uracil + NADH + H+ (R00977, EC 1.3.1.1). Catalysed by dihydropyrimidine dehydrogenase (NAD+) subunit PreA: preA (QNH15_13805).
5,6-Dihydrouracil => 3-Ureidopropionate. 5,6-Dihydrouracil + H2O <=> 3-Ureidopropionate (R02269, EC 3.5.2.2). Catalysed by dihydropyrimidinase: allB (QNH15_08855), hydA (QNH15_13800).
Pantetheine => Pantetheine 4'-phosphate. ATP + Pantetheine <=> ADP + Pantetheine 4'-phosphate (R02971, EC 2.7.1.33). Catalysed by type I pantothenate kinase: coaA.
N-((R)-Pantothenoyl)-L-cysteine => (R)-4'-Phosphopantothenoyl-L-cysteine. ATP + N-((R)-Pantothenoyl)-L-cysteine <=> ADP + (R)-4'-Phosphopantothenoyl-L-cysteine (R04391, EC 2.7.1.33). Catalysed by type I pantothenate kinase: coaA.

Modules complete in this genome
Valine/isoleucine biosynthesis, pyruvate => valine / 2-oxobutanoate => isoleucine (M00019)
Pantothenate biosynthesis, valine/L-aspartate => pantothenate (M00119)
Coenzyme A biosynthesis, pantothenate => CoA (M00120)
